USP13
Organism: Homo sapiens
Evidence: text mining, prediction, high-throughput screens or automatic expansion of pathway diagrams; not curated as such by hand
Identifier: Q92995
Protein name: Ubiquitin carboxyl-terminal hydrolase 13

Text-mined or predicted regulation:
1. ATM (Serine-protein kinase ATM) acts on USP13 [REACH, Sparser; PMID 28569838, 29396516, 34177595]
2. Transcription factors without a cited paper, each regulates transcription of USP13: CEBPA, CTCF, E2F4, ESR1, FOS, FOXA1, GATA2, HNF4A, TAL1, TFAP2C [PAZAR, DoRothEA confidence D]; E2F1 [ENCODE-proximal]; HES1, MYBL2 [ReMap, DoRothEA confidence D]; MITF [ARACNe-GTEx, PAZAR, DoRothEA confidence D]
3. Phosphorylation at Thr196 by ATM [REACH, Sparser; PMID 28569838, 29396516, 34177595]